D-alanine biosynthesis in Streptomyces griseorubiginosus

Class: Amino-acid biosynthesis. Proteins placed by automatic annotation (unreviewed entries).

Sub-pathway: D-alanine from L-alanine
Step 1 of 1: alanine racemase (EC 5.1.1.1). Genes: AQJ54_01550 (A0A117R526)
  L-alanine = D-alanine [RHEA:20249]
